Gut microbiome atlas model msp_0888: One carbon pool by folate
Organism: unclassified Muribaculaceae (metagenomic species pangenome msp_0888)
15 reactions.
The model file names no subsystems; reactions are grouped by the subsystem or pathway that their identifiers have in BiGG, VMH, KEGG or MetaCyc, so a group may be only a fragment of its pathway.

1. 5,6,7,8-Tetrahydrofolate:NAD+ oxidoreductase, EC 1.5.1.3
   NADH + H+ + Dihydrofolate => NAD + Tetrahydrofolate  (cytosol)

2. dihydrofolate reductase, EC 1.5.1.3
   2 NADP + Tetrahydrofolate => 2 NADPH + 2 H+ + Folate  (cytosol)

3. 5,6,7,8-Tetrahydrofolate:NAD+ oxidoreductase, EC 1.5.1.3
   2 NAD + Tetrahydrofolate <=> 2 NADH + 2 H+ + Folate  (cytosol)

4. 5,6,7,8-Tetrahydrofolate:NADP+ oxidoreductase, EC 1.5.1.3
   NADPH + H+ + Dihydrofolate => NADP + Tetrahydrofolate  (cytosol)

5. 5,10-methylenetetrahydrofolate:NADP+ oxidoreductase, EC 1.5.1.5
   NADP + 5-10-Methylenetetrahydrofolate <=> NADPH + 5-10-Methenyltetrahydrofolate  (cytosol)

6. 5,10-Methenyltetrahydrofolate 5-hydrolase(decyclizing), EC 3.5.4.9, 6.3.4.3
   H2O + 5-10-Methenyltetrahydrofolate <=> H+ + 10-Formyltetrahydrofolate  (cytosol)

7. 10-Formyltetrahydrofolate:L-methionyl-tRNA N-formyltransferase, EC 2.1.2.9
   10-Formyltetrahydrofolate + L-Methionyl-tRNA => H+ + Tetrahydrofolate + N-Formylmethionyl-tRNA  (cytosol)

8. S-Aminomethyldihydrolipoylprotein:(6S)-tetrahydrofolate, EC 2.1.2.10
   H2O + 5-10-Methenyltetrahydrofolate <=> H+ + 5-Formyltetrahydrofolate  (cytosol)

9. 5-Formyltetrahydrofolate cyclo-ligase (ADP-forming), EC 6.3.3.2
   ATP + 5-Formyltetrahydrofolate => ADP + Phosphate + 5-10-Methenyltetrahydrofolate  (cytosol)

10. rxn03005, EC 2.1.2.2
   H2O + 5-10-Methenyltetrahydrofolate + GAR => 2 H+ + Tetrahydrofolate + N-Formyl-GAR  (cytosol)

11. 5-Formyltetrahydrofolate:L-glutamate N-formiminotransferase, EC 2.1.2.5
   L-Glutamate + 5-Formyltetrahydrofolate => H+ + Tetrahydrofolate + N-Formyl-L-glutamate  (cytosol)

12. Dihydrofolate:NAD+ oxidoreductase, EC 1.5.1.3
   NAD + Dihydrofolate => NADH + H+ + Folate  (cytosol)

13. Dihydrofolate:NADP+ oxidoreductase, EC 1.5.1.3
   NADP + Dihydrofolate => NADPH + H+ + Folate  (cytosol)

14. 5-Formiminotetrahydrofolate ammonia-lyase (cyclizing), EC 4.3.1.4
   2 H+ + 5-Formiminotetrahydrofolate => NH3 + 5-10-Methenyltetrahydrofolate  (cytosol)

15. 5-methyltetrahydrofolate:NAD+ oxidoreductase, EC 1.5.1.20
   NADH + H+ + 5-10-Methylenetetrahydrofolate => NAD + 5-Methyltetrahydrofolate  (cytosol)